Organism: Pyrococcus yayanosii CH1. Proteins placed by automatic annotation (unreviewed entries).

Member: 7-carboxy-7-deazaguanine synthase (EC 4.3.99.3). Genes: queE (PYCH_10480, F8AEP7)
  6-carboxy-5,6,7,8-tetrahydropterin + H(+) = 7-carboxy-7-carbaguanine + NH4(+) [RHEA:27974]
Member: 7-cyano-7-deazaguanine synthase (EC 6.3.4.20). Genes: queC (PYCH_14850, F8AGF7)
  7-carboxy-7-carbaguanine + NH4(+) + 2 ATP = 7-cyano-7-carbaguanine + 2 AMP + 2 diphosphate + 2 H(+) [RHEA:27982]

Pathway: 7-cyano-7-deazaguanine biosynthesis (purine metabolism) in Pyrococcus yayanosii CH1.
